Lipopolysaccharide biosynthesis in Gloeocapsa sp. PCC 7428
Subsystem of Path2Models BMID000000142533, a genome-scale metabolic model of Gloeocapsa sp. PCC 7428. It holds 9 reactions and 9 genes.
The model assigns no subsystems; reactions are grouped by the KEGG pathway of their KEGG reaction, so a group may be only a fragment of its pathway. Arrows are two-way because the pipeline did not curate directions.

- H(+) + lipid A disaccharide + UDP <-> UDP-2,3-bis(3-hydroxytetradecanoyl)-D-glucosamine(2-) + lipid X(2-) in the intracellular. UDP-2,3-bis(3-hydroxytetradecanoyl)glucosamine:2,3-bis-(3-hydroxytetradecanoyl)-alpha-D-glucosaminyl-1-phosphate 2,3-bis(3-hydroxytetradecanoyl)-glucosaminyltransferase (EC 2.4.1.182), encoded by Glo7428_1636 or Glo7428_2554.
- UDP-2,3-bis(3-hydroxytetradecanoyl)-D-glucosamine(2-) + holo-[acyl-carrier protein] <-> (3R)-3-Hydroxytetradecanoyl-[acyl-carrier protein] + UDP-3-O-[(3R)-3-hydroxytetradecanoyl]-D-glucosamine(1-) in the intracellular. (3R)-3-hydroxymyristoyl-[acyl-carrier protein]:UDP-3-O-[(3R)-3-hydroxymyristoyl]-alpha-D-glucosamine N-acetyltransferase (EC 2.3.1.191), encoded by Glo7428_1368.
- UDP-3-O-[(3R)-3-hydroxytetradecanoyl]-N-acetyl-alpha-D-glucosamine + holo-[acyl-carrier protein] <-> (3R)-3-Hydroxytetradecanoyl-[acyl-carrier protein] + UDP-N-acetyl-alpha-D-glucosamine(2-) in the intracellular. (R)-3-Hydroxytetradecanoly-[acyl-carrier-protein]:UDP-N-acetyl-glucosamine 3-O-(3-hydroxytetradecanoyl)transferase (EC 2.3.1.129), encoded by Glo7428_2553.
- H2O + UDP-3-O-[(3R)-3-hydroxytetradecanoyl]-N-acetyl-alpha-D-glucosamine <-> UDP-3-O-[(3R)-3-hydroxytetradecanoyl]-D-glucosamine(1-) + acetate in the intracellular. UDP-3-O-[(3R)-3-hydroxymyristoyl]-N-acetylglucosamine amidohydrolase (EC 3.5.1.108), encoded by Glo7428_2551.
- H(+) + D-glycero-beta-D-manno-heptose 1,7-bisphosphate + ADP <-> D-glycero-beta-D-manno-heptose 7-phosphate + ATP in the intracellular. ATP:D-glycero-beta-D-manno-heptose 7-phosphate 1-phosphotransferase (EC 2.7.1.167), encoded by Glo7428_3977.
- H(+) + D-glycero-beta-D-manno-heptose 1-phosphate + ATP <-> diphosphate(3-) + ADP-D-glycero-D-manno-heptose(2-) in the intracellular. ATP:D-glycero-beta-D-manno-heptose 1-phosphate adenylyltransferase (EC 2.7.7.70), encoded by Glo7428_3977.
- H(+) + diphosphate(3-) + CMP-3-deoxy-D-manno-octulosonate <-> CTP(3-) + 3-deoxy-D-manno-octulosonate in the intracellular. CTP:3-deoxy-D-manno-octulosonate cytidylyltransferase (EC 2.7.7.38), encoded by Glo7428_1307.
- phosphate + 3-deoxy-D-manno-octulosonate <-> 8-phosphonato-3-deoxy-D-manno-oct-2-ulosonate(3-) + H2O in the intracellular. 3-Deoxy-D-manno-octulosonate-8-phosphate 8-phosphohydrolase (EC 3.1.3.45), encoded by Glo7428_1313.
- D-arabinose 5-phosphate + H2O + phosphoenolpyruvate <-> 8-phosphonato-3-deoxy-D-manno-oct-2-ulosonate(3-) + phosphate in the intracellular. phosphoenolpyruvate:D-arabinose-5-phosphate C-(1-carboxyvinyl)transferase (phosphate-hydrolysing, 2-carboxy-2-oxoethyl-forming) (EC 2.5.1.55, 4.1.2.16), encoded by Glo7428_1312.